L-alanine degradation via dehydrogenase pathway in Pedobacter aquae

Class: Amino-acid degradation. Proteins placed by automatic annotation (unreviewed entries).

Sub-pathway: NH(3) and pyruvate from L-alanine
Step 1 of 1: alanine dehydrogenase (EC 1.4.1.1). Genes: ald (FYC62_00195, A0A5C0VCZ3)
  L-alanine + NAD(+) + H2O = pyruvate + NH4(+) + NADH + H(+) [RHEA:18405]
